Pathway: RNA polymerase - Paucibacter sp. KCTC 42545
KEGG pathway pkt03020
Organism: Paucibacter sp. KCTC 42545 (Prokaryotes > Bacteria > Betaproteobacteria > Roseateles)
Derived from the reference map by orthology, which does not show that the pathway is active here.
Only part of this genome's gene assignments is listed here.
Class: Genetic Information Processing > Transcription

Genes
* AT984_21985: DNA-directed RNA polymerase subunit alpha [K03040; EC 2.7.7.6]
* rpoB (AT984_21800): DNA-directed RNA polymerase subunit beta [K03043; EC 2.7.7.6]
* AT984_21805: DNA-directed RNA polymerase subunit beta' [K03046; EC 2.7.7.6]
* AT984_05230: DNA-directed RNA polymerase subunit omega [K03060; EC 2.7.7.6]
